MapMan bin: Lipid metabolism > phytosterol biosynthesis > phytosterol C4-demethylation complex > methylsterol monooxygenase component SMO2
Species: Lactuca sativa
Database: MapMan bin assignment (PLAZA 5.0)
Identifier: 5.5.2.2
Parent bin: Lipid metabolism > phytosterol biosynthesis > phytosterol C4-demethylation complex

Genes assigned to this bin (2):
- Lsat_1_v5_gn_5_169701
- Lsat_1_v5_gn_9_24081
